UMP biosynthesis via de novo pathway in Oceanicella actignis

Class: Pyrimidine metabolism. Proteins placed by automatic annotation (unreviewed entries).

Sub-pathway: (S)-dihydroorotate from bicarbonate
Step 1 of 3: carbamoyl-phosphate synthase (glutamine-hydrolyzing) (EC 6.3.5.5); glutaminase (EC 3.5.1.2). Genes: carA (SAMN05216200_107100, A0A1M7TKG9)
  hydrogencarbonate + L-glutamine + 2 ATP + H2O = carbamoyl phosphate + L-glutamate + 2 ADP + phosphate + 2 H(+) [RHEA:18633]
  L-glutamine + H2O = L-glutamate + NH4(+) [RHEA:15889]
Step 1 of 3: carbamoyl-phosphate synthase (glutamine-hydrolyzing) (EC 6.3.5.5); carbamoyl-phosphate synthase (ammonia) (EC 6.3.4.16). Genes: carB (SAMN05216200_109100, A0A1M7TSW7)
  hydrogencarbonate + L-glutamine + 2 ATP + H2O = carbamoyl phosphate + L-glutamate + 2 ADP + phosphate + 2 H(+) [RHEA:18633]
  hydrogencarbonate + NH4(+) + 2 ATP = carbamoyl phosphate + 2 ADP + phosphate + 2 H(+) [RHEA:18029]
Step 2 of 3: aspartate carbamoyltransferase (EC 2.1.3.2). Genes: pyrB (SAMN05216200_102210, A0A1M7SCE7)
  carbamoyl phosphate + L-aspartate = N-carbamoyl-L-aspartate + phosphate + H(+) [RHEA:20013]
Step 3 of 3: dihydroorotase (EC 3.5.2.3). Genes: pyrC (SAMN05216200_104119, A0A1M7T481)
  (S)-dihydroorotate + H2O = N-carbamoyl-L-aspartate + H(+) [RHEA:24296]

Sub-pathway: orotate from (S)-dihydroorotate (quinone route)
Step 1 of 1: dihydroorotate dehydrogenase (quinone) (EC 1.3.5.2). Genes: pyrD (SAMN05216200_10482, A0A1M7T335)
  (S)-dihydroorotate + a quinone = orotate + a quinol [RHEA:30187]

Sub-pathway: UMP from orotate
Step 1 of 2: orotate phosphoribosyltransferase (EC 2.4.2.10). Genes: pyrE (SAMN05216200_104118, A0A1M7T497)
  orotidine 5'-phosphate + diphosphate = orotate + 5-phospho-alpha-D-ribose 1-diphosphate [RHEA:10380]
Step 2 of 2: orotidine-5'-phosphate decarboxylase (EC 4.1.1.23). Genes: pyrF (SAMN05216200_1074, A0A1M7TIW1)
  orotidine 5'-phosphate + H(+) = UMP + CO2 [RHEA:11596]
